Organism: Asparagus officinalis
Source: MapMan bin assignment (PLAZA 5.0)

Genes assigned to this bin (1):
- evm.TU.AsparagusV1_03.2244.V1.1

MapMan bin: Photosynthesis > photophosphorylation > photosystem II > assembly > regulatory protein (Psb27)
Identifier: 1.1.1.3.8
Parent bin: Photosynthesis > photophosphorylation > photosystem II > assembly
